One subsystem of AGORA2 Streptococcus parauberis KRS 02109, a genome-scale metabolic model of Streptococcus parauberis KRS 02109, version 2.01: 20 reactions and 31 genes.

- 5-Dehydro-D-gluconate + proton + Nicotinamide adenine dinucleotide phosphate - reduced <-> D-gluconate + Nicotinamide adenine dinucleotide phosphate in the cytosol. 5-dehydro-D-gluconate reductase (EC 1.1.1.69), encoded by WP_003103636.1. MetaNetX MNXR7181.
- ATP + 2-deoxy-D-ribose -> 2-deoxy-D-ribose 5-phosphate(2-) + ADP + proton in the cytosol. Deoxyribokinase (EC 2.7.1.15), encoded by SPJ2_RS05305 or WP_003107330.1. Rhea 30874; KEGG R02750; MetaNetX MNXR97781.
- 2-deoxy-D-ribose 5-phosphate(2-) <-> Acetaldehyde + Glyceraldehyde 3-phosphate in the cytosol. 2-Deoxy-D-ribose-5-phosphate acetaldehyde-lyase (EC 4.1.2.4), encoded by SPJ2_RS03565. MetaNetX MNXR50871.
- 2-Dehydro-3-deoxy-D-gluconate 6-phosphate <-> Glyceraldehyde 3-phosphate + Pyruvate in the cytosol. 2-dehydro-3-deoxy-D-gluconate-6-phosphate (EC 4.1.2.14), encoded by 1207544.3.1118_1.peg or 1207544.3.1728_1.peg. MetaNetX MNXR55318.
- Glyceraldehyde 3-phosphate + Sedoheptulose 7-phosphate <-> D-Erythrose 4-phosphate + D-Fructose 6-phosphate in the cytosol. Transaldolase (EC 2.2.1.2), encoded by 1207544.3.1552_41.peg. KEGG R01827; MetaNetX MNXR104715.
- Sedoheptulose 1,7-bisphosphate <-> Dihydroxyacetone phosphate + D-Erythrose 4-phosphate in the cytosol. Sedoheptulose 1,7-bisphosphate D-glyceraldehyde-3-phosphate-lyase (EC 4.1.2.13), encoded by SPJ2_RS05860. MetaNetX MNXR2186.
- D-Erythrose 4-phosphate + D-xylulose 5-phosphate(2-) <-> D-Fructose 6-phosphate + Glyceraldehyde 3-phosphate in the cytosol. Transketolase (EC 2.2.1.1), encoded by 1207544.3.1551_42.peg or 1207544.3.1904_43.peg or 1207544.3.1905_44.peg. KEGG R01830; MetaNetX MNXR104869.
- alpha-D-Ribose 5-phosphate + D-xylulose 5-phosphate(2-) <-> Glyceraldehyde 3-phosphate + Sedoheptulose 7-phosphate in the cytosol. Transketolase (EC 2.2.1.1), encoded by 1207544.3.1551_42.peg or 1207544.3.1904_43.peg or 1207544.3.1905_44.peg. MetaNetX MNXR104868.
- ATP + Sedoheptulose 7-phosphate -> ADP + proton + Sedoheptulose 1,7-bisphosphate in the cytosol. ATPSedoheptulose 7-phosphate 1-phosphotransferase (EC 2.7.1.11), encoded by (SPJ2_RS03810 or WP_003103695.1) or SPJ2_RS06755. MetaNetX MNXR4174.
- 2-Deoxy-D-ribose 1-phosphate <-> 2-deoxy-D-ribose 5-phosphate(2-) in the cytosol. 2-Deoxy-D-Ribose 1-Phosphate 1, 5-Phosphomutase Ec:5.4.2.7, encoded by SPJ2_RS04055 or WP_003107050.1. MetaNetX MNXR4396.
- beta D-glucose + Nicotinamide adenine dinucleotide <-> Gluconolactone + proton + Nicotinamide adenine dinucleotide - reduced in the cytosol. beta-D-Glucose:NAD+ 1-oxoreductase (EC 1.1.1.47), encoded by 1207544.3.503_16.peg. MetaNetX MNXR14840.
- beta D-glucose + Nicotinamide adenine dinucleotide phosphate <-> Gluconolactone + proton + Nicotinamide adenine dinucleotide phosphate - reduced in the cytosol. beta-D-Glucose:NADP+ 1-oxoreductase (EC 1.1.1.47), encoded by 1207544.3.503_16.peg. MetaNetX MNXR6068.
- Sedoheptulose + ATP <-> Sedoheptulose 1-phosphate + ADP + proton in the cytosol. ATP:Sedoheptulose 1-Phosphotransferase (EC 2.7.1.3), encoded by SPJ2_RS03580. KEGG R03819.
- 6-phospho-D-glucono-1,5-lactone + Water -> 6-Phospho-D-gluconate + proton in the cytosol. 6-Phosphogluconolactonase (EC 3.1.1.31), encoded by 1207544.3.891_32.peg. Rhea 12559; KEGG R02035; MetaNetX MNXR102539.
- alpha-D-Ribose 1-phosphate <-> alpha-D-Ribose 5-phosphate in the cytosol. Phosphopentomutase (EC 5.4.2.-, 5.4.2.2, 5.4.2.7), encoded by (SPJ2_RS04055 or WP_003107050.1) or (WP_003106419.1 or SPJ2_RS01335). MetaNetX MNXR103115.
- ATP + alpha-D-Ribose 5-phosphate <-> AMP + proton + 5-Phospho-alpha-D-ribose 1-diphosphate in the cytosol. Phosphoribosylpyrophosphate Synthetase (EC 2.7.6.1), encoded by WP_003103806.1 or SPJ2_RS07410 or SPJ2_RS02935. MetaNetX MNXR103215.
- alpha-D-Ribose 5-phosphate <-> D-ribulose 5-phosphate(2-) in the cytosol. Ribose-5-Phosphate Isomerase (EC 5.3.1.6), encoded by 1207544.3.826_39.peg. MetaNetX MNXR104084.
- D-ribulose 5-phosphate(2-) <-> D-xylulose 5-phosphate(2-) in the cytosol. Ribulose 5-Phosphate 3-Epimerase (EC 5.1.3.1), encoded by (WP_003107728.1 or SPJ2_RS08875) or (WP_003107142.1 or SPJ2_RS04390). KEGG R01529; MetaNetX MNXR104083.
- ATP + D-ribose -> ADP + proton + alpha-D-Ribose 5-phosphate in the cytosol. Ribokinase (EC 2.7.1.15), encoded by WP_003107330.1 or SPJ2_RS05305. MetaNetX MNXR103431.
- ATP + D-ribulose -> ADP + proton + D-ribulose 5-phosphate(2-) in the cytosol. D-Ribulokinase (EC 2.7.1.47), encoded by WP_003107247.1 or SPJ2_RS04880.

Genes: WP_003103636.1, SPJ2_RS05305, WP_003107330.1, SPJ2_RS03565, 1207544.3.1118_1.peg, 1207544.3.1728_1.peg, SPJ2_RS05860, 1207544.3.503_16.peg, SPJ2_RS03580, SPJ2_RS03810, WP_003103695.1, SPJ2_RS06755, 1207544.3.891_32.peg, SPJ2_RS04055, WP_003107050.1, WP_003106419.1, SPJ2_RS01335, WP_003103806.1, SPJ2_RS07410, SPJ2_RS02935, WP_003107247.1, SPJ2_RS04880, WP_003107728.1, SPJ2_RS08875, WP_003107142.1, SPJ2_RS04390, 1207544.3.826_39.peg, 1207544.3.1552_41.peg, 1207544.3.1551_42.peg, 1207544.3.1904_43.peg, 1207544.3.1905_44.peg

Subsystem: Pentose phosphate pathway